# Protein biosynthesis > organelle machinery > peptide deformylation > formylmethionine deformylase (PDF)

Organism: Davidia involucrata
Source: MapMan bin assignment (PLAZA 5.0)

Genes assigned to this bin (1):
- Dinv35082

Identifier: 17.7.6.1
Parent bin: Protein biosynthesis > organelle machinery > peptide deformylation
